One subsystem of AGORA2 Leminorella grimontii ATCC 33999, a genome-scale metabolic model of Leminorella grimontii ATCC 33999, version 2.01: 12 reactions and 14 genes.
Reactions are grouped by the subsystem they have in other AGORA2 strains.

1. Erythrose 4-phosphate dehydrogenase, EC 1.2.1.72
   D-Erythrose 4-phosphate + Water + Nicotinamide adenine dinucleotide <=> 4-Phospho-D-erythronate + 2 proton + Nicotinamide adenine dinucleotide - reduced  (cytoplasm)
   Genes: g.206563.CDS.2115 or g.206563.CDS.1920
   MetaNetX MNXR1822

2. Erythronate 4-phosphate (4per) dehydrogenase, EC 1.1.1.290
   4-Phospho-D-erythronate + Nicotinamide adenine dinucleotide <=> proton + Nicotinamide adenine dinucleotide - reduced + 2-Oxo-3-hydroxy-4-phosphobutanoate  (cytoplasm)
   Genes: g.206563.CDS.2249
   MetaNetX MNXR4160

3. O-Phospho-4-hydroxy-L-threonine:2-oxoglutarate aminotransferase, EC 2.6.1.52
   L-glutamate + 2-Oxo-3-hydroxy-4-phosphobutanoate <=> 2-Oxoglutarate + O-Phospho-4-hydroxy-L-threonine  (cytoplasm)
   Genes: g.206563.CDS.2239
   MetaNetX MNXR32039

4. 4-Hydroxy-L-threonine synthase, EC 4.2.3.1
   Water + O-Phospho-4-hydroxy-L-threonine => 4-Hydroxy-L-threonine + hydrogenphosphate  (cytoplasm)
   Genes: g.206563.CDS.2234 or g.206563.CDS.2945
   MetaNetX MNXR239

5. NAD-dependent threonine 4-phosphate dehydrogenase, EC 1.1.1.262
   Nicotinamide adenine dinucleotide + O-Phospho-4-hydroxy-L-threonine <=> 2-Amino-3-oxo-4-phosphonooxybutyrate + proton + Nicotinamide adenine dinucleotide - reduced  (cytoplasm)
   Genes: g.206563.CDS.2612 or g.206563.CDS.2430 or g.206563.CDS.2255 or g.206563.CDS.2701 or g.206563.CDS.2430 or g.206563.CDS.2612 or g.206563.CDS.2701 or g.206563.CDS.2255
   MetaNetX MNXR85368

6. 4-hydroxythreonine-4-phosphate dehydrogenase, EC 1.1.1.262
   2-Amino-3-oxo-4-phosphonooxybutyrate + proton => 3-Amino-2-oxopropyl phosphate + Carbon dioxide  (cytoplasm)
   Genes: g.206563.CDS.2612 or g.206563.CDS.2430 or g.206563.CDS.2255 or g.206563.CDS.2701
   MetaNetX MNXR85587

7. pyridoxine 5-phosphate synthase, EC 2.6.99.2
   3-Amino-2-oxopropyl phosphate + 1-deoxy-D-xylulose 5-phosphate => 2 Water + proton + Pyridoxine 5-phosphate + hydrogenphosphate  (cytoplasm)
   Genes: g.206563.CDS.2535
   MetaNetX MNXR8716

8. Pyridoxine 5-Phosphate Oxidase, EC 1.4.3.5
   O2 + Pyridoxine 5-phosphate => Hydrogen peroxide + Pyridoxal 5-phosphate  (cytoplasm)
   Genes: g.206563.CDS.949
   MetaNetX MNXR4138

9. Pyridoxamine Kinase, EC 2.7.1.35
   ATP + Pyridoxamine => ADP + proton + Pyridoxamine 5-phosphate  (cytoplasm)
   Genes: g.206563.CDS.87 or g.206563.CDS.2487
   Rhea 25107; KEGG R02493; MetaNetX MNXR103357

10. Pyridoxamine 5-Phosphate Oxidase, EC 1.4.3.5
   Water + O2 + Pyridoxamine 5-phosphate => Hydrogen peroxide + Ammonium + Pyridoxal 5-phosphate  (cytoplasm)
   Genes: g.206563.CDS.949
   MetaNetX MNXR84084

11. Pyridoxal Kinase, EC 2.7.1.35
   ATP + Pyridoxal => ADP + proton + Pyridoxal 5-phosphate  (cytoplasm)
   Genes: g.206563.CDS.87 or g.206563.CDS.2487
   Rhea 10227; KEGG R00174; MetaNetX MNXR103361

12. Pyridoxine Kinase, EC 2.7.1.35
   ATP + Pyridoxine => ADP + proton + Pyridoxine 5-phosphate  (cytoplasm)
   Genes: g.206563.CDS.87 or g.206563.CDS.2487
   Rhea 25111; KEGG R01909; MetaNetX MNXR103362

Subsystem: Vitamin B6 metabolism